Protein modification > phosphorylation > TKL protein kinase superfamily > protein kinase (LRR-V)
Trifolium pratense, MapMan bin assignment (PLAZA 5.0)

Identifier: 18.4.1.5
Parent bin: Protein modification > phosphorylation > TKL protein kinase superfamily

Genes assigned to this bin (6):
- TPR.G12988
- TPR.G38749
- TPR.G36738
- TPR.G26433
- TPR.G35544
- TPR.G28873
